# Folate biosynthesis - Catalinimonas niigatensis
KEGG pathway cnq00790
Organism: Catalinimonas niigatensis (Prokaryotes > Bacteria > Bacteroidota > Catalinimonas)
Derived from the reference map by orthology, which does not show that the pathway is active here.
Only part of this genome's gene assignments is listed here.
Class: Metabolism > Metabolism of cofactors and vitamins

[Reactions]
* GTP => Formamidopyrimidine nucleoside triphosphate. GTP + H2O <=> Formamidopyrimidine nucleoside triphosphate (R00428, EC 3.5.4.16). Catalysed by GTP cyclohydrolase IA: folE (PZB72_28850).
* Formamidopyrimidine nucleoside triphosphate => 2,5-Diaminopyrimidine nucleoside triphosphate. Formamidopyrimidine nucleoside triphosphate + H2O <=> 2,5-Diaminopyrimidine nucleoside triphosphate + Formate (R05046, EC 3.5.4.16). Catalysed by GTP cyclohydrolase IA: folE.
* 2,5-Diaminopyrimidine nucleoside triphosphate <=> 2,5-Diamino-6-(5'-triphosphoryl-3',4'-trihydroxy-2'-oxopentyl)-amino-4-oxopyrimidine (R05048, EC 3.5.4.16). Catalysed by GTP cyclohydrolase IA: folE.
* 2,5-Diamino-6-(5'-triphosphoryl-3',4'-trihydroxy-2'-oxopentyl)-amino-4-oxopyrimidine => 7,8-Dihydroneopterin 3'-triphosphate. 7,8-Dihydroneopterin 3'-triphosphate + H2O <=> 2,5-Diamino-6-(5'-triphosphoryl-3',4'-trihydroxy-2'-oxopentyl)-amino-4-oxopyrimidine (R04639, EC 3.5.4.16). Catalysed by GTP cyclohydrolase IA: folE.
* 7,8-Dihydroneopterin => 6-(Hydroxymethyl)-7,8-dihydropterin. 7,8-Dihydroneopterin <=> Glycolaldehyde + 6-(Hydroxymethyl)-7,8-dihydropterin (R03504, EC 4.1.2.25). Catalysed by 7,8-dihydroneopterin aldolase/epimerase/oxygenase: folB (PZB72_15355).
* 6-(Hydroxymethyl)-7,8-dihydropterin => 6-Hydroxymethyl-7,8-dihydropterin diphosphate. ATP + 6-(Hydroxymethyl)-7,8-dihydropterin <=> AMP + 6-Hydroxymethyl-7,8-dihydropterin diphosphate (R03503, EC 2.7.6.3). Catalysed by 2-amino-4-hydroxy-6-hydroxymethyldihydropteridine diphosphokinase: folK (PZB72_03360).
* 6-(Hydroxymethyl)-7,8-dihydropterin => Dihydropteroate. 6-(Hydroxymethyl)-7,8-dihydropterin + 4-Aminobenzoate <=> Dihydropteroate + H2O (R03066, EC 2.5.1.15). Catalysed by dihydropteroate synthase: folP (PZB72_20350).
* 6-Hydroxymethyl-7,8-dihydropterin diphosphate => Dihydropteroate. 6-Hydroxymethyl-7,8-dihydropterin diphosphate + 4-Aminobenzoate <=> Diphosphate + Dihydropteroate (R03067, EC 2.5.1.15). Catalysed by dihydropteroate synthase: folP.
* GTP => 2,5-Diamino-6-(5-phospho-D-ribosylamino)pyrimidin-4(3H)-one. GTP + 4 H2O <=> Formate + 2,5-Diamino-6-(5-phospho-D-ribosylamino)pyrimidin-4(3H)-one + 2 Orthophosphate (R00425, EC 3.5.4.25). Catalysed by 3,4-dihydroxy 2-butanone 4-phosphate synthase / GTP cyclohydrolase II: ribB (PZB72_00765).
* GTP => (8S)-3',8-Cyclo-7,8-dihydroguanosine 5'-triphosphate. GTP + S-Adenosyl-L-methionine + Reduced acceptor <=> (8S)-3',8-Cyclo-7,8-dihydroguanosine 5'-triphosphate + 5'-Deoxyadenosine + L-Methionine + Acceptor (R09394, EC 4.1.99.22). Catalysed by GTP 3',8-cyclase: moaA (PZB72_10530).
* (8S)-3',8-Cyclo-7,8-dihydroguanosine 5'-triphosphate => Precursor Z. (8S)-3',8-Cyclo-7,8-dihydroguanosine 5'-triphosphate + H2O <=> Precursor Z + Diphosphate (R11372, EC 4.6.1.17). Catalysed by cyclic pyranopterin monophosphate synthase: moaC (PZB72_09925).
* Molybdopterin => Adenylated molybdopterin. ATP + Molybdopterin <=> Diphosphate + Adenylated molybdopterin (R09726, EC 2.7.7.75). Catalysed by molybdopterin adenylyltransferase: mog (PZB72_09975).
* 7,8-Dihydroneopterin => 7,8-Dihydroxanthopterin. 7,8-Dihydroneopterin + Oxygen <=> 7,8-Dihydroxanthopterin + Formate + Glycolaldehyde (R11037, EC 1.13.11.81). Catalysed by 7,8-dihydroneopterin aldolase/epimerase/oxygenase: folB.
* 7,8-Dihydroneopterin <=> 7,8-Dihydromonapterin (R11073, EC 5.1.99.8). Catalysed by 7,8-dihydroneopterin aldolase/epimerase/oxygenase: folB.
